A KEGG organism pathway
Organism: Qipengyuania citrea (Prokaryotes > Bacteria > Alphaproteobacteria > Qipengyuania)
Projected from a reference pathway through KEGG orthologs, so not all of it need apply to this organism.

Interactions and regulation (reference wiring, genes placed by orthology):
  Orthophosphate is linked to the complex of pstB + pstA + pstC + NCF85_05120 [pstS] (relation type not given).
  Capsular polysaccharide is linked to the complex of NCF85_11555 [kpsM] + NCF85_11560 [kpsT] + NCF85_11550 [kpsE] (relation type not given).
  L-Amino acid is linked to the complex of NCF85_08130 [aapP] + NCF85_08120 [aapQ] + NCF85_08115 [aapJ] (relation type not given).
  Lipoprotein is linked to the complex of NCF85_06965 [lolD] + NCF85_06970 [lolC_E_F] (relation type not given).
  Lipopolysaccharide is linked to the complex of lptB + lptG + lptF (relation type not given).
  Heme is linked to the complex of ccmA + NCF85_02315 [ccmB] + ccmC (relation type not given).
  Maltose/Maltodextrin is linked to NCF85_07970 [msmX] (relation type not given).
  Betaine/Choline/L-Proline is linked to the complex of NCF85_15545 [opuA] + NCF85_15540 [opuC] (relation type not given).
  Galactose oligosaccharide/Cyclomaltodextrin/Maltodextrin is linked to NCF85_07970 [msmX] (relation type not given).
  Melibiose/Raffinose/Isomaltotriose is linked to NCF85_07970 [msmX] (relation type not given).
  Mannitol/D-Sorbitol is linked to NCF85_07970 [msmX] (relation type not given).
  Sucrose/Maltose/alpha,alpha-Trehalose is linked to NCF85_07970 [msmX] (relation type not given).
  Cellobiose is linked to NCF85_07970 [msmX] (relation type not given).
  alpha-1,5-L-Arabinobiose/alpha-1,5-L-Arabinotriose/alpha-1,5-L-Arabinotetraose is linked to NCF85_07970 [msmX] (relation type not given).
  Chitobiose is linked to NCF85_07970 [msmX] (relation type not given).
  Phospholipid is linked to the complex of NCF85_01970 [mlaF] + NCF85_01965 [mlaE] + NCF85_01975 [mlaD]/NCF85_12205 [mlaD] (relation type not given).
  D-Glucose/D-Mannose is linked to NCF85_07970 [msmX] (relation type not given).

Genes:
  NCF85_15540: ABC transporter permease/substrate-binding protein [K05845]
  NCF85_15545: ATP-binding cassette domain-containing protein [K05847; EC 7.6.2.9]
  NCF85_07970: ABC transporter ATP-binding protein [K10112; EC 7.5.2.-]
  NCF85_01975: MlaD family protein [K02067]
  NCF85_12205: MlaD family protein [K02067]
  NCF85_01965: ABC transporter permease [K02066]
  NCF85_01970: ATP-binding cassette domain-containing protein [K02065]
  NCF85_05120: substrate-binding domain-containing protein [K02040]
  pstC (NCF85_05115): phosphate ABC transporter permease subunit PstC [K02037]
  pstA (NCF85_05110): phosphate ABC transporter permease PstA [K02038]
  pstB (NCF85_05105): phosphate ABC transporter ATP-binding protein PstB [K02036; EC 7.3.2.1]
  NCF85_08115: amino acid ABC transporter substrate-binding protein [K09969]
  NCF85_08120: ABC transporter permease subunit [K09970]
  NCF85_08130: amino acid ABC transporter ATP-binding protein [K09972; EC 7.4.2.1]
  NCF85_11550: capsule biosynthesis protein [K10107]
  NCF85_11555: ABC transporter permease [K09688]
  NCF85_11560: ABC transporter ATP-binding protein [K09689; EC 7.6.2.12]
  NCF85_06970: lipoprotein-releasing ABC transporter permease subunit [K09808]
  NCF85_06965: ABC transporter ATP-binding protein [K09810; EC 7.6.2.-]
  ccmC (NCF85_08700): heme ABC transporter permease CcmC [K02195]
  NCF85_02315: heme exporter protein CcmB [K02194]
  ccmA (NCF85_02320): heme ABC exporter ATP-binding protein CcmA [K02193; EC 7.6.2.5]
  lptF (NCF85_00365): LPS export ABC transporter permease LptF [K07091]
  lptG (NCF85_00360): LPS export ABC transporter permease LptG [K11720]
  lptB (NCF85_12755): LPS export ABC transporter ATP-binding protein [K06861; EC 7.5.2.5]
  NCF85_00270: cell division protein [K09811]
  ftsE (NCF85_00265): cell division ATP-binding protein FtsE [K09812]
  NCF85_10745: ABC transporter ATP-binding protein/permease [K24821]
  NCF85_11865: type I secretion system permease/ATPase [K12541]

The pathway described above: ABC transporters - Qipengyuania citrea
KEGG pathway qci02010
Class: Environmental Information Processing > Membrane transport
